L-valine biosynthesis in Azoarcus olearius

Class: Amino-acid biosynthesis. Proteins placed by automatic annotation (unreviewed entries).

Sub-pathway: L-valine from pyruvate
Step 1 of 4: acetolactate synthase (EC 2.2.1.6). Genes: ilvB (azo1034, A1K496), ilvN (azo1035, A1K497), ilvI (azo3154, A1KAB5), ilvH (azo3155, A1KAB6)
  2 pyruvate + H(+) = (2S)-2-acetolactate + CO2 [RHEA:25249]
Step 4 of 4: branched-chain-amino-acid transaminase (EC 2.6.1.42). Genes: ilvE2 (azo2775, A1K986)
  L-leucine + 2-oxoglutarate = 4-methyl-2-oxopentanoate + L-glutamate [RHEA:18321]
  L-valine + 2-oxoglutarate = 3-methyl-2-oxobutanoate + L-glutamate [RHEA:24813]
  L-isoleucine + 2-oxoglutarate = (S)-3-methyl-2-oxopentanoate + L-glutamate [RHEA:24801]
Step 4 of 4: branched-chain-amino-acid transaminase (EC 2.6.1.42). Genes: ilvE1 (azo0133, A1K1P6)
  L-isoleucine + 2-oxoglutarate = (S)-3-methyl-2-oxopentanoate + L-glutamate [RHEA:24801]
  L-valine + 2-oxoglutarate = 3-methyl-2-oxobutanoate + L-glutamate [RHEA:24813]
  L-leucine + 2-oxoglutarate = 4-methyl-2-oxopentanoate + L-glutamate [RHEA:18321]
